L-proline biosynthesis in Phytophthora infestans T30-4

Class: Amino-acid biosynthesis. Proteins placed by automatic annotation (unreviewed entries).

Sub-pathway: L-glutamate 5-semialdehyde from L-glutamate
Step 2 of 2: glutamate-5-semialdehyde dehydrogenase (EC 1.2.1.41); glutamate 5-kinase (EC 2.7.2.11). Genes: PITG_12161 (D0NJ70)
  L-glutamate 5-semialdehyde + phosphate + NADP(+) = L-glutamyl 5-phosphate + NADPH + H(+) [RHEA:19541]
  L-glutamate + ATP = L-glutamyl 5-phosphate + ADP [RHEA:14877]

Sub-pathway: L-glutamate 5-semialdehyde from L-ornithine
Step 1 of 1: ornithine aminotransferase (EC 2.6.1.13). Genes: PITG_09271 (D0NBA5)
  a 2-oxocarboxylate + L-ornithine = L-glutamate 5-semialdehyde + an L-alpha-amino acid [RHEA:13877]
  L-ornithine + 2-oxoglutarate = L-glutamate 5-semialdehyde + L-glutamate [RHEA:25160]
